Organism: Trochodendron aralioides
Source: MapMan bin assignment (PLAZA 5.0)

Protein (17):
TAR009G0001, TAR374G0676, TAR374G1127, TAR374G1443, TAR375G1018, TAR376G1215, TAR622G0664, TAR622G0899, TAR626G1852, TAR627G0981, TAR628G0284, TAR628G1687, TAR629G2018, TAR633G1942, TAR636G0508, TAR636G2408, TAR636G3236

Tubulae formation factor (3):
TAR383G0671, TAR626G0565, TAR627G0332

Regulatory E3 ubiquitin protein ligase (2):
TAR362G1253, TAR362G1099

Body formation factor (3):
TAR365G0956, TAR626G1582, TAR629G2653

MapMan bin: Cell cycle organisation > cytokinesis > endoplasmic reticulum (ER) reorganisation
Identifier: 13.4.5
Parent bin: Cell cycle organisation > cytokinesis
Child terms with annotated genes: Cell cycle organisation > cytokinesis > endoplasmic reticulum (ER) reorganisation > ER-associated protein (Reticulon) (17); Cell cycle organisation > cytokinesis > endoplasmic reticulum (ER) reorganisation > ER tubulae formation factor (RHD3/RL) (3); Cell cycle organisation > cytokinesis > endoplasmic reticulum (ER) reorganisation > regulatory E3 ubiquitin protein ligase (LUNAPARK) (2); Cell cycle organisation > cytokinesis > endoplasmic reticulum (ER) reorganisation > ER body formation factor (NAIP) (3)
